MapMan bin: Phytohormone action > auxin > perception and signal transduction > transcriptional repressor (IAA/AUX)
Species: Brassica napus
Database: MapMan bin assignment (PLAZA 5.0)
Identifier: 11.2.2.2
Parent bin: Phytohormone action > auxin > perception and signal transduction

Genes assigned to this bin (111):
C01p41080 C02p34460 C04p15810 C01p10880 C09p31060 C05p02720 A05p25630 A09p54200 C03p90340 C07p31650 C05p39900 A08p02500 A10p02660 C06p54130 C04p30820 C02p14240 A01p09300 C07p59140 C05p13200 A07p45270 C03p21820 C01p39900 A09p06030 C09p10630 C05p62570
A09p09120 C08p44870 A01p38520 A09p67960 A02p44040 A06p02150 A04p34750 A10p02670 BNapus_Darmor_BZH_scaffold_78p01000 C08p52380 C01p46660 A03p61280 A06p11070 C06p07200 C08p37060 C03p48960 C05p39860 C06p13530 C06p08480 C08p52130 A03p58340 C03p48320 A05p33860 A05p12230 C04p72530
A01p37740 A08p19750 C01p06730 C09p25950 C05p51540 A06p01520 A03p39850 C01p47790 C01p48870 C04p51950 C08p11320 A09p67800 A03p39370 C03p25790 C02p64270 C01p10420 A03p43120 A06p36460 A04p00720 A01p08920 C05p48780 C02p19380 A01p32070 A05p42850 C01p48890
A07p25840 C03p52950 C05p02440 A05p33000 A08p37040 A05p32250 C08p00950 A06p44570 A09p61310 A01p06110 C08p52370 A09p20550 A03p40260 C05p02450 C07p42030 A02p08480 C03p47750 C02p46930 A08p11190 A09p67950 A03p18680 A08p11160 C06p28080 A03p43130 C05p02360
C09p06600 A05p25650 A06p32500 A10p02560 C05p49790 C03p60090 A01p36750 C01p41030 A04p17140 A10p02970 C07p56360
